4 hydroxyphenylacetate catabolism in Paenibacillus pasadenensis DSM 19293
Subsystem of EMBL GEMs Paenibacillus pasadenensis DSM 19293, a genome-scale metabolic model of Paenibacillus pasadenensis DSM 19293. It holds 6 reactions and 5 genes.
The model file names no subsystems; reactions are grouped by the subsystem or pathway that their identifiers have in BiGG, VMH, KEGG or MetaCyc, so a group may be only a fragment of its pathway.

- FADH2 + O2 + 4-Hydroxyphenylacetate → FAD + H2O + 3-4-Dihydroxyphenylacetate in the cytosol. 4 hydroxyphenylacetate 3 monooxygenase FADH2 (EC 1.14.14.9), encoded by WP_028598394.1.
- O2 + 3-4-Dihydroxyphenylacetate → H+ + 2-Hydroxy-5-carboxymethylmuconate-Semialdehyde in the cytosol. 3 4 dihydroxyphenylacetate 2 3 dioxygenase (EC 1.13.11.15), no gene assigned.
- H+ + NADH + O2 + 4-Hydroxyphenylacetate → H2O + NAD+ + 3-4-Dihydroxyphenylacetate in the cytosol. 4 hydroxyphenylacetate 3 monooxygenase nadh (EC 1.14.14.9), encoded by WP_028598394.1.
- H+ + 5-Carboxy-2-oxohept-3-enedioate → CO2 + 2-Hydroxyhepta-2-4-dienedioate in the cytosol. 5 carboxy 2 oxohept 3 enedioate decarboxylation, encoded by WP_028597186.1 or WP_043111244.1.
- H2O + 2-Hydroxyhepta-2-4-dienedioate → 4-Hydroxy-2-ketopimelate in the cytosol. 2hh24dd hydratase, encoded by WP_052332860.1.
- 4-Hydroxy-2-ketopimelate → Pyruvate + Succinic semialdehyde in the cytosol. 4h2kpi Lyase (EC 4.1.2.52), encoded by WP_028597079.1.